A KEGG organism pathway
Organism: Streptomyces marincola (Prokaryotes > Bacteria > Actinomycetota > Streptomyces)
The steps and any description are KEGG's general ones. This genome's genes are matched to them by orthology.

## Genes
* CAG99_13110: peptidyl-prolyl cis-trans isomerase [K03767; EC 5.2.1.8]
* CAG99_13380: peptidyl-prolyl cis-trans isomerase [K03767; EC 5.2.1.8]

The pathway described above: Viral life cycle - HIV-1 - Streptomyces marincola
KEGG pathway smao03250
Class: Genetic Information Processing > Information processing in viruses
